Organism: Ectopseudomonas guguanensis. Proteins placed by automatic annotation (unreviewed entries).

Sub-pathway: CMP-3-deoxy-D-manno-octulosonate from 3-deoxy-D-manno-octulosonate and CTP
Step 1 of 1: 3-deoxy-manno-octulosonate cytidylyltransferase (EC 2.7.7.38). Genes: kdsB (SAMN05216213_101218, A0A1H0K8K0)
  3-deoxy-alpha-D-manno-oct-2-ulosonate + CTP = CMP-3-deoxy-beta-D-manno-octulosonate + diphosphate [RHEA:23448]

Pathway: CMP-3-deoxy-D-manno-octulosonate biosynthesis (nucleotide-sugar biosynthesis) in Ectopseudomonas guguanensis.
